# Propanoate metabolism - Parasedimentitalea marina
KEGG pathway sedi00640
Organism: Parasedimentitalea marina (Prokaryotes > Bacteria > Alphaproteobacteria > Parasedimentitalea)
The steps and any description are KEGG's general ones. This genome's genes are matched to them by orthology.
Class: Metabolism > Carbohydrate metabolism

Propanoyl-CoA metabolism, propanoyl-CoA => succinyl-CoA (module M00741, complete in this genome)
1. Propanoyl-CoA => (S)-Methylmalonyl-CoA. ATP + Propanoyl-CoA + HCO3- <=> ADP + Orthophosphate + (S)-Methylmalonyl-CoA (R01859, EC 6.4.1.3). Catalysed by propionyl-CoA carboxylase alpha subunit: EBB79_13865; propionyl-CoA carboxylase beta subunit: EBB79_13890.
2. (S)-Methylmalonyl-CoA <=> (R)-Methylmalonyl-CoA. (R)-Methylmalonyl-CoA <=> (S)-Methylmalonyl-CoA (R02765, EC 5.1.99.1). Catalysed by methylmalonyl-CoA/ethylmalonyl-CoA epimerase: mce (EBB79_15780).
3. (R)-Methylmalonyl-CoA <=> Succinyl-CoA (R00833, EC 5.4.99.2). Catalysed by methylmalonyl-CoA mutase: EBB79_13840.

Further reactions
- Propenoyl-CoA <=> 3-Hydroxypropionyl-CoA. 3-Hydroxypropionyl-CoA <=> Propenoyl-CoA + H2O (R03045, EC 4.2.1.17). Catalysed by 3-hydroxyacyl-CoA dehydrogenase / enoyl-CoA hydratase / 3-hydroxybutyryl-CoA epimerase: EBB79_07425.
- 3-Oxopropanoate => Acetyl-CoA. 3-Oxopropanoate + CoA + NAD+ <=> Acetyl-CoA + CO2 + NADH + H+ (R00705, EC 1.2.1.18, 1.2.1.27). Catalysed by malonate-semialdehyde dehydrogenase (acetylating) / methylmalonate-semialdehyde dehydrogenase: EBB79_15310.
- 3-Oxopropanoate => Acetyl-CoA. 3-Oxopropanoate + CoA + NADP+ <=> Acetyl-CoA + CO2 + NADPH + H+ (R00706, EC 1.2.1.18). Catalysed by malonate-semialdehyde dehydrogenase (acetylating) / methylmalonate-semialdehyde dehydrogenase: EBB79_15310.
- Oxaloacetate + Propanoyl-CoA <=> 2-Methylcitrate. 2-Methylcitrate + CoA <=> Propanoyl-CoA + Oxaloacetate + H2O (R00931, EC 2.3.3.5). Catalysed by 2-methylcitrate synthase: EBB79_18560.
- (Z)-But-2-ene-1,2,3-tricarboxylate <=> (2S,3R)-3-Hydroxybutane-1,2,3-tricarboxylate. (2S,3R)-3-Hydroxybutane-1,2,3-tricarboxylate <=> (Z)-But-2-ene-1,2,3-tricarboxylate + H2O (R04425, EC 4.2.1.99). Catalysed by aconitate hydratase A / 2-methylisocitrate dehydratase: acnA (EBB79_15180).
- Propanoyl-CoA <=> Propionyladenylate. Propionyladenylate + CoA <=> AMP + Propanoyl-CoA (R00926, EC 6.2.1.1, 6.2.1.17). Catalysed by acetyl-CoA synthetase: EBB79_06555, acs (EBB79_07825), EBB79_22920; propionyl-CoA synthetase: EBB79_13350.
- Propionyladenylate <=> Propanoate. ATP + Propanoate <=> Diphosphate + Propionyladenylate (R01354, EC 6.2.1.1, 6.2.1.17). Catalysed by acetyl-CoA synthetase: EBB79_06555, acs, EBB79_22920; propionyl-CoA synthetase: EBB79_13350.
- Propanoate <=> Propanoyl-CoA. ATP + Propanoate + CoA <=> ADP + Orthophosphate + Propanoyl-CoA (R00920, EC 6.2.1.13). Catalysed by acetate---CoA ligase (ADP-forming): EBB79_22615.
- Propanoyl phosphate <=> Propanoyl-CoA. Propanoyl-CoA + Orthophosphate <=> Propanoyl phosphate + CoA (R00921, EC 2.3.1.8). Catalysed by phosphate acetyltransferase: EBB79_18555.
- Enzyme N6-(dihydrolipoyl)lysine => Enzyme N6-(lipoyl)lysine. Enzyme N6-(dihydrolipoyl)lysine + NAD+ <=> Enzyme N6-(lipoyl)lysine + NADH + H+ (R07618, EC 1.8.1.4). Catalysed by dihydrolipoyl dehydrogenase: lpdA (EBB79_02185), lpdA (EBB79_12040), lpdA (EBB79_23925).
- Propanoate <=> Propanoyl phosphate. ATP + Propanoate <=> ADP + Propanoyl phosphate (R01353, EC 2.7.2.1). Catalysed by acetate kinase: EBB79_18550.
- Propenoyl-CoA => Propanoyl-CoA. Propanoyl-CoA + NADP+ <=> Propenoyl-CoA + NADPH + H+ (R00919, EC 1.3.1.-). Catalysed by acrylyl-CoA reductase (NADPH): EBB79_11590.
- Acetyl-CoA => Malonyl-CoA. ATP + Acetyl-CoA + HCO3- <=> ADP + Orthophosphate + Malonyl-CoA (R00742, EC 6.4.1.2). Catalysed by acetyl-CoA carboxylase, biotin carboxylase subunit: accC (EBB79_07655); acetyl-CoA carboxylase carboxyl transferase subunit alpha: EBB79_18475; acetyl-CoA carboxylase carboxyl transferase subunit beta: EBB79_00300; acetyl-CoA carboxylase biotin carboxyl carrier protein: accB (EBB79_07660).
- Malonyl-CoA => Acetyl-CoA. Malonyl-CoA <=> Acetyl-CoA + CO2 (R00233, EC 4.1.1.9). Catalysed by malonyl-CoA decarboxylase: EBB79_14455.
- (S)-Methylmalonate semialdehyde => Propanoyl-CoA. (S)-Methylmalonate semialdehyde + CoA + NAD+ <=> Propanoyl-CoA + CO2 + NADH + H+ (R00935, EC 1.2.1.27). Catalysed by malonate-semialdehyde dehydrogenase (acetylating) / methylmalonate-semialdehyde dehydrogenase: EBB79_15310.
- Succinate <=> Succinyl-CoA. ATP + Succinate + CoA <=> ADP + Orthophosphate + Succinyl-CoA (R00405, EC 6.2.1.5). Catalysed by succinyl-CoA synthetase alpha subunit: sucD (EBB79_02215); succinyl-CoA synthetase beta subunit: EBB79_02230.
- Methylglyoxal => Hydroxyacetone. Methylglyoxal + NADH + H+ <=> Hydroxyacetone + NAD+ (R10718, EC 1.1.1.-). Catalysed by methylglyoxal reductase: EBB79_22840.

Modules complete in this genome
- Propanoyl-CoA metabolism, propanoyl-CoA => succinyl-CoA (M00741)
